Organism: Halococcoides cellulosivorans HArcel1T, genome GCF_003058365.1 (Euryarchaeota); 13 of 15 orthologous groups of one pathway present.

- NuoB, NADH:ubiquinone oxidoreductase 20 kD subunit (chain B) or related Fe-S oxidoreductase (COG0377; EC 7.1.1.2): HARCEL1_RS04950 (WP_108381470.1, 230 aa)
- NuoD, NADH:ubiquinone oxidoreductase 49 kD subunit (chain D) (COG0649; EC 7.1.1.2): HARCEL1_RS04955 (WP_108381471.1, 552 aa)
- NuoK, NADH:ubiquinone oxidoreductase subunit 11 or 4L (chain K) (COG0713; EC 7.1.1.2): HARCEL1_RS04875 (WP_108381455.1, 100 aa)
- NuoA, NADH:ubiquinone oxidoreductase subunit 3 (chain A) (COG0838; EC 7.1.1.2): HARCEL1_RS04945 (WP_108381469.1, 135 aa)
- NuoJ, NADH:ubiquinone oxidoreductase subunit 6 (chain J) (COG0839; EC 7.1.1.2): HARCEL1_RS04865 (WP_108381453.1, 92 aa)
- NuoC, NADH:ubiquinone oxidoreductase 27 kD subunit (chain C) (COG0852; EC 7.1.1.2): HARCEL1_RS02945 (WP_108381112.1, 141 aa), HARCEL1_RS04955 (WP_108381471.1, 552 aa)
- NuoH, NADH:ubiquinone oxidoreductase subunit 1 (chain H) (COG1005; EC 7.1.1.2): HARCEL1_RS02935 (WP_108381110.1, 326 aa), HARCEL1_RS04960 (WP_108381472.1, 353 aa)
- NuoN, NADH:ubiquinone oxidoreductase subunit 2 (chain N) (COG1007; EC 7.1.1.2): HARCEL1_RS02920 (WP_108384057.1, 485 aa), HARCEL1_RS04890 (WP_108381458.1, 484 aa)
- NuoM, NADH:ubiquinone oxidoreductase subunit 4 (chain M) (COG1008; EC 7.1.1.2): HARCEL1_RS04885 (WP_108381457.1, 513 aa)
- NuoL, Membrane H+-translocase/NADH:ubiquinone oxidoreductase subunit 5 (chain L)/Multisubunit Na+/H+ antiporter, MnhA subunit (COG1009; EC 7.1.1.2): HARCEL1_RS02905 (WP_159076993.1, 634 aa), HARCEL1_RS03035 (WP_108381129.1, 558 aa), HARCEL1_RS04880 (WP_108381456.1, 669 aa)
- NuoI, Formate hydrogenlyase subunit 6/NADH:ubiquinone oxidoreductase 23 kD subunit (chain I) (COG1143; EC 7.1.1.2): HARCEL1_RS02930 (WP_108381109.1, 117 aa), HARCEL1_RS04965 (WP_108381473.1, 153 aa)
- NuoF, NADH:ubiquinone oxidoreductase, NADH-binding 51 kD subunit (chain F) (COG1894; EC 7.1.1.2): HARCEL1_RS01230 (WP_108380805.1, 632 aa)
- NuoE, NADH:ubiquinone oxidoreductase 24 kD subunit (chain E) (COG1905; EC 7.1.1.2): HARCEL1_RS01225 (WP_108380804.1, 189 aa)
Not found in this genome: NuoG (COG1034), NDUFA12 (COG3761)

Pathway or system: NADH dehydrogenase.
